EMBL GEMs Zhouia amylolytica CGMCC 1 6114: Lysine metabolism
Organism: Zhouia amylolytica CGMCC 1 6114
16 reactions and 8 genes.
The model file names no subsystems; reactions are grouped by the subsystem or pathway that their identifiers have in BiGG, VMH, KEGG or MetaCyc, so a group may be only a fragment of its pathway.

reaction | equation | compartment | EC | gene rule | PMID
LYSMO: Lysine oxygenase | L-Lysine + O2 → CO2 + H+ + H2O + 5-Aminopentanamide | cytosol | 1.13.12.2 | - | -
APENTAMAH | H2O + 5-Aminopentanamide → 5-Aminopentanoate + Ammonia | cytosol | 3.5.1.30 | WP_074976280.1 | -
APTNAT: 5-aminopentanoate:2-oxoglutarate aminotransferase | 2-Oxoglutarate + 5-Aminopentanoate ⇌ L-Glutamate + 5-Oxopentanoate | cytosol | 2.6.1.48 | - | -
AATA: 2 aminoadipate transaminase | L-Glutamate + 2 Oxoadipate ⇌ 2-Oxoglutarate + L 2 Aminoadipate | cytosol | 2.6.1.39 | - | -
OXPTNDH: Glutarate-semialdehyde:NAD+ oxidoreductase | H2O + NAD+ + 5-Oxopentanoate → 2 H+ + NADH + Glutarate | cytosol | 1.2.1.20 | WP_074976493.1 or WP_074979368.1 | -
GLCOAS: Glutaryl-CoA synthetase | ATP + CoA + Glutarate → ADP + Phosphate + Glutaryl-CoA | cytosol | 6.2.1.6 | WP_038263902.1 | -
GLUTCOADHc: Glutaryl-CoA dehydrogenase (citosol) | FAD + H+ + Glutaryl-CoA → Crotonoyl-CoA + CO2 + FADH2 | cytosol | 1.3.99.7 | WP_074978222.1 | -
LYSRC: Lysine racemase | L-Lysine ⇌ D-Lysine | cytosol | 5.1.1.9 | - | -
DLYSPYRAT: D Lysinepyruvate aminotransferase | Pyruvate + D-Lysine ⇌ D-Alanine + 6-Amino-2-oxohexanoate | cytosol | - | - | -
AOXHEXCYCL: PPD2CSPp spontaneous cyclization reaction | 6-Amino-2-oxohexanoate ⇌ H2O + Delta1-Piperideine-2-carboxylate | cytosol | - | - | -
1PPDCRc: L PipecolateNADP 2 oxidoreductase | H+ + NADPH + Delta1-Piperideine-2-carboxylate → NADP+ + L-Pipecolate | cytosol | 1.5.1.21 | - | -
LPCOXc: L Pipecolateoxygen 1 6 oxidoreductase | O2 + L-Pipecolate → H+ + Hydrogen peroxide + 2,3,4,5-Tetrahydropyridine-2-carboxylate | cytosol | 1.5.3.7 | - | -
AADSACYCL: AAPSAS | H+ + H2O + 2,3,4,5-Tetrahydropyridine-2-carboxylate ⇌ L 2 Aminoadipate 6 semialdehyde | cytosol | 1.2.1.31, 1.4.1.18 | - | -
AASAD3: L-aminoadipate-semialdehyde dehydrogenase (NADH) | H2O + NAD+ + L 2 Aminoadipate 6 semialdehyde → 2 H+ + NADH + L 2 Aminoadipate | cytosol | 1.2.1.31 | WP_074978186.1 | -
OXOADLR: 2 Oxoadipatelipoamde 2 oxidoreductase decarboxylating and acceptor succinylating | H+ + 2 Oxoadipate + Lipoamide → CO2 + S-Glutaryldihydrolipoamide | cytosol | 1.2.4.2 | WP_038266908.1 | -
GLCOASYNT: Glutaryl CoAdihydrolipoamide S succinyltransferase | CoA + S-Glutaryldihydrolipoamide → Dihydrolipoamide + Glutaryl-CoA | cytosol | 2.3.1.61 | WP_038266910.1 | -

Genes: WP_074978186.1, WP_074976280.1, WP_038263902.1, WP_038266910.1, WP_074978222.1, WP_038266908.1, WP_074976493.1, WP_074979368.1